Monobactam biosynthesis - Lacrimispora sinapis
KEGG pathway lsia00261
Organism: Lacrimispora sinapis (Prokaryotes > Bacteria > Clostridia > Lacrimispora)
Derived from the reference map by orthology, which does not show that the pathway is active here.
Only part of this genome's gene assignments is listed here.
Class: Metabolism > Biosynthesis of other secondary metabolites

Reactions:
  L-Aspartate => 4-Phospho-L-aspartate. ATP + L-Aspartate <=> ADP + 4-Phospho-L-aspartate (R00480, EC 2.7.2.4). Catalysed by aspartate kinase: VIG27_12745.
  Sulfate => Adenylyl sulfate. ATP + Sulfate <=> Diphosphate + Adenylyl sulfate (R00529, EC 2.7.7.4). Catalysed by sulfate adenylyltransferase subunit 2: cysD (VIG27_05045).
  (2S,4S)-4-Hydroxy-2,3,4,5-tetrahydrodipicolinate => 2,3,4,5-Tetrahydrodipicolinate. 2,3,4,5-Tetrahydrodipicolinate + NAD+ + H2O <=> (2S,4S)-4-Hydroxy-2,3,4,5-tetrahydrodipicolinate + NADH + H+ (R04198, EC 1.17.1.8). Catalysed by 4-hydroxy-tetrahydrodipicolinate reductase: dapB (VIG27_06585).
  (2S,4S)-4-Hydroxy-2,3,4,5-tetrahydrodipicolinate => 2,3,4,5-Tetrahydrodipicolinate. 2,3,4,5-Tetrahydrodipicolinate + NADP+ + H2O <=> (2S,4S)-4-Hydroxy-2,3,4,5-tetrahydrodipicolinate + NADPH + H+ (R04199, EC 1.17.1.8). Catalysed by 4-hydroxy-tetrahydrodipicolinate reductase: dapB.

Other genes on the map:
  asd (VIG27_08100): aspartate-semialdehyde dehydrogenase [K00133; EC 1.2.1.11]
